Organism: Marinihelvus fidelis. Proteins placed by automatic annotation (unreviewed entries).

Member: thymidylate synthase (EC 2.1.1.45). Genes: thyA (F3N42_12325, A0A5N0T7J8)
  dUMP + (6R)-5,10-methylene-5,6,7,8-tetrahydrofolate = 7,8-dihydrofolate + dTMP [RHEA:12104]

Pathway: dTTP biosynthesis (pyrimidine metabolism) in Marinihelvus fidelis.
